Menaquinone biosynthesis in Noviluteimonas gilva

Class: Quinol/quinone metabolism. Proteins placed by automatic annotation (unreviewed entries).

Sub-pathway: menaquinol from 1,4-dihydroxy-2-naphthoate
Step 2 of 2: demethylmenaquinone methyltransferase (EC 2.1.1.163); 2-methoxy-6-polyprenyl-1,4-benzoquinol methylase (EC 2.1.1.201). Genes: ubiE (GN331_04350, A0A7C9HL46)
  a 2-demethylmenaquinol + S-adenosyl-L-methionine = a menaquinol + S-adenosyl-L-homocysteine + H(+) [RHEA:42640]
  a 2-methoxy-6-(all-trans-polyprenyl)benzene-1,4-diol + S-adenosyl-L-methionine = a 5-methoxy-2-methyl-3-(all-trans-polyprenyl)benzene-1,4-diol + S-adenosyl-L-homocysteine + H(+) [RHEA:28286]
